Organism: Physcomitrium patens
Source: MapMan bin assignment (MapMan store resource 542)

Subgroup 1 (2):
pp3c25_14180v3.1, pp3c16_3920v3.1

Activating E1 heterodimer (4):
pp3c14_7440v3.1, pp3c19_5590v3.1, pp3c21_10350v3.1, pp3c2_11270v3.1

E2 (5):
pp3c11_9670v3.1, pp3c13_8210v3.1, pp3c1_4140v3.1, pp3c26_11990v3.1, pp3c4_29910v3.1

Ligase E3 activities (6):
pp3c11_19170v3.1 pp3c19_5710v3.1 pp3c3_33500v3.1 pp3c7_7210v3.1 pp3c10_17770v3.1 pp3c12_24690v3.1

MapMan bin: Protein homeostasis > ubiquitin-proteasome system > ubiquitin-fold protein conjugation > RUB/NEDD8 conjugation (neddylation)
Identifier: 19.2.2.3
Parent bin: Protein homeostasis > ubiquitin-proteasome system > ubiquitin-fold protein conjugation
Child terms with annotated genes: Protein homeostasis > ubiquitin-proteasome system > ubiquitin-fold protein conjugation > RUB/NEDD8 conjugation (neddylation) > ubiquitin-fold protein (RUB) (2); Protein homeostasis > ubiquitin-proteasome system > ubiquitin-fold protein conjugation > RUB/NEDD8 conjugation (neddylation) > RUB activating E1 heterodimer (4); Protein homeostasis > ubiquitin-proteasome system > ubiquitin-fold protein conjugation > RUB/NEDD8 conjugation (neddylation) > RUB conjugation E2 protein (RCE1) (5); Protein homeostasis > ubiquitin-proteasome system > ubiquitin-fold protein conjugation > RUB/NEDD8 conjugation (neddylation) > RUB ligase E3 activities (6)
